DNA replication - Aquaspirillum sp. LM1
KEGG pathway aql03030
Organism: Aquaspirillum sp. LM1 (Prokaryotes > Bacteria > Betaproteobacteria > Aquaspirillum)
Projected from a reference pathway through KEGG orthologs, so not all of it need apply to this organism.
Only part of this genome's gene assignments is listed here.
Class: Genetic Information Processing > Replication and repair

A complex network of interacting proteins and enzymes is required for DNA replication. Generally, DNA replication follows a multistep enzymatic pathway. At the DNA replication fork, a DNA helicase (DnaB or MCM complex) precedes the DNA synthetic machinery and unwinds the duplex parental DNA in cooperation with the SSB or RPA. On the leading strand, replication occurs continuously in a 5 to 3 direction, whereas on the lagging strand, DNA replication occurs discontinuously by synthesis and joining of short Okazaki fragments. In prokaryotes, the leading strand replication apparatus consists of a DNA polymerase (pol III core), a sliding clamp (beta), and a clamp loader (gamma delta complex). The DNA primase (DnaG) is needed to form RNA primers. Normally, during replication of the lagging-strand DNA template, an RNA primer is removed either by an RNase H or by the 5 to 3 exonuclease activity of DNA pol I, and the DNA ligase joins the Okazaki fragments. In eukaryotes, three DNA polymerases (alpha, delta, and epsilon) have been identified. DNA primase forms a permanent complex with DNA polymerase alpha. PCNA and RFC function as a clamp and a clamp loader. FEN 1 and RNase H1 remove the RNA from the Okazaki fragments and DNA ligase I joins the DNA.

## Genes
BXU06_03345: DNA ligase (NAD(+)) LigA [K01972; EC 6.5.1.2]
BXU06_06920: replicative DNA helicase [K02314; EC 5.6.2.3]
BXU06_02235: DNA primase [K02316; EC 2.7.7.101]
BXU06_01290: DNA polymerase I [K02335; EC 2.7.7.7]
BXU06_10300: DNA polymerase III subunit alpha [K02337; EC 2.7.7.7]
BXU06_00010: DNA polymerase III subunit beta [K02338; EC 2.7.7.7]
BXU06_08185: hypothetical protein [K02339; EC 2.7.7.7]
BXU06_10525: DNA polymerase III subunit delta [K02340; EC 2.7.7.7]
BXU06_02340: DNA polymerase III subunit delta' [K02341; EC 2.7.7.7]
BXU06_04155: DNA polymerase III subunit epsilon [K02342; EC 2.7.7.7]
BXU06_04845: DNA polymerase III subunit epsilon [K02342; EC 2.7.7.7]
BXU06_08350: ethanolamine utilization protein [K02342; EC 2.7.7.7]
BXU06_07055: DNA polymerase III subunit gamma/tau [K02343; EC 2.7.7.7]
BXU06_04850: ribonuclease HI [K03469; EC 3.1.26.4]
BXU06_06110: ribonuclease HII [K03470; EC 3.1.26.4]
